Protoheme biosynthesis in Nocardia puris

Class: Porphyrin-containing compound metabolism. Proteins placed by automatic annotation (unreviewed entries).

Member: coproporphyrinogen III oxidase (coproporphyrin-forming) (EC 1.3.3.15). Genes: DFR74_101413 (A0A366E4S9)
  coproporphyrinogen III + 3 O2 = coproporphyrin III + 3 H2O2 [RHEA:43436]
Member: coproporphyrin ferrochelatase (EC 4.99.1.9). Genes: cpfC (DFR74_102886, A0A366DWK3)
  Fe-coproporphyrin III + 2 H(+) = coproporphyrin III + Fe(2+) [RHEA:49572]
